698956.3 (emmamglass/Gardnerella_Pangenome): Limonene and pinene degradation
Organism: Gardnerella lacydonensis
4 reactions and 1 gene.
The model file names no subsystems; reactions are grouped by the subsystem or pathway that their identifiers have in BiGG, VMH, KEGG or MetaCyc, so a group may be only a fragment of its pathway.
The model names genes by KEGG entries, such as lmoi:VV02_08280. These are probably homologs, not this organism's own genes.

- (4S,7R)-4-Isopropenyl-7-methyl-2-oxo-oxepanone + H2O → (3S)-6-Hydroxy-3-isopropenyl-heptanoate + H+ in the cytosol. 4-isopropenyl-7-methyloxepan-2-one lactonohydrolase (EC 3.1.1.83), encoded by lmoi:VV02_08280.
- (3S,6S)-6-Isopropenyl-3-methyl-2-oxo-oxepanone → (5S)-6-Hydroxy-5-isopropenyl-2-methylhexanoate in the cytosol. Monoterpene Epsilon-Lactone Hydrolase (EC 3.1.1.83), encoded by lmoi:VV02_08280.
- (4R,7R)-4-Isopropenyl-7-methyl-2-oxo-oxepanone → (3R)-6-Hydroxy-3-isopropenyl-heptanoate in the cytosol. Monoterpene Epsilon-Lactone Hydrolase (EC 3.1.1.83), encoded by lmoi:VV02_08280.
- (3S,6R)-6-Isopropenyl-3-methyl-2-oxo-oxepanone → (5R)-6-Hydroxy-5-isopropenyl-2-methylhexanoate in the cytosol. Isopropenylmethyloxepan-2-One Lactonohydrolase (EC 3.1.1.83), encoded by lmoi:VV02_08280.